L-tryptophan biosynthesis in Lysinibacillus sphaericus

Class: Amino-acid biosynthesis. Proteins placed by automatic annotation (unreviewed entries).

Sub-pathway: L-tryptophan from chorismate
Step 1 of 5: anthranilate synthase (EC 4.1.3.27). Genes: trpE (LS41612_08540, A0A2S0JYX4), trpE_2 (LYSIN_00562, A0A2S5CY81)
  chorismate + L-glutamine = anthranilate + pyruvate + L-glutamate + H(+) [RHEA:21732]
Step 2 of 5: anthranilate phosphoribosyltransferase (EC 2.4.2.18). Genes: trpD (LS41612_07380, A0A2S0K6K9), trpD (LYSIN_00331, A0A2S5CXR6)
  N-(5-phospho-beta-D-ribosyl)anthranilate + diphosphate = 5-phospho-alpha-D-ribose 1-diphosphate + anthranilate [RHEA:11768]
Step 3 of 5: phosphoribosylanthranilate isomerase (EC 5.3.1.24). Genes: trpF (LS41612_07390, A0A2S0JY76), trpF (LYSIN_00333, A0A2S5CXM9)
  N-(5-phospho-beta-D-ribosyl)anthranilate = 1-(2-carboxyphenylamino)-1-deoxy-D-ribulose 5-phosphate [RHEA:21540]
Step 4 of 5: indole-3-glycerol-phosphate synthase (EC 4.1.1.48). Genes: trpC (LS41612_07385, A0A2S0JYB9), trpC (LYSIN_00332, A0A2S5CXK5)
  1-(2-carboxyphenylamino)-1-deoxy-D-ribulose 5-phosphate + H(+) = (1S,2R)-1-C-(indol-3-yl)glycerol 3-phosphate + CO2 + H2O [RHEA:23476]
Step 5 of 5: tryptophan synthase (EC 4.2.1.20). Genes: trpA (LS41612_07400, A0A2S0JYE3), trpB (LS41612_07395, A0A2S0JYF7), trpB (LS41612_20475, A0A2S0K578), trpB_1 (LYSIN_00334, A0A2S5CXJ1), trpA (LYSIN_00335, A0A2S5CXS9), trpB_2 (LYSIN_02992, A0A2S5D5E0)
  (1S,2R)-1-C-(indol-3-yl)glycerol 3-phosphate + L-serine = D-glyceraldehyde 3-phosphate + L-tryptophan + H2O [RHEA:10532]
